Regulon: BnaA05g05020D targets
Species: Brassica napus
Database: PlantRegMap
Method: promoter motif matches that lie in conserved elements or pass the FunTFBS conservation filter

Targets with a functional binding site (FunTFBS) (402):
BnaC06g26160D, BnaC03g58110D, BnaC02g00430D, BnaA07g16210D, BnaA06g10500D, BnaA09g20110D, BnaA09g07330D, BnaA02g27210D, BnaA03g22690D, BnaC07g33720D, BnaC06g43890D, BNAC04G47750D, BNAC09G07980D, BnaC08g33210D, BnaA05g11870D, BnaC05g12750D, BnaC05g31950D, BnaA01g33890D, BnaC08g43710D, BnaA03g35110D, BnaC07g00650D, BnaA04g05190D, BnaA10g03990D, BnaA06g04380D, BnaA07g28140D,
BnaC03g05800D, BnaC01g17490D, BnaC09g42840D, BnaC09g45380D, BnaC03g60970D, BnaC08g22140D, BnaCnng37790D, BnaA02g00920D, BnaC09g38440D, BnaC04g32820D, BNAA10G27970D, BnaC03g49150D, BnaA02g08510D, BnaC07g49520D, BnaC07g20630D, BnaC04g00590D, BnaC04g50900D, BnaA06g03640D, BnaA03g15380D, BnaA08g16230D, BnaA05g25660D, BnaC08g41720D, BnaCnng51590D, BnaA08g26810D, BNAC07G16770D,
BnaA04g14640D, BnaA03g20190D, BnaC05g16150D, BnaC01g11750D, BnaC09g48510D, BnaC07g39280D, BnaCnng42410D, BnaA10g21200D, BnaC05g20590D, BnaA05g01050D, BnaA06g28090D, BnaA05g36520D, BNAA10G03900D, BnaA05g29460D, BnaA09g21510D, BnaA05g31210D, BnaA03g39450D, BnaA05g05640D, BnaC01g08990D, BnaA09g31410D, BnaA09g53150D, BnaA06g14730D, BnaA10g06640D, BnaC05g19290D, BnaC09g44830D,
BnaA10g22280D, BnaA10g16370D, BnaC02g41040D, BnaA03g04270D, BnaAnng32080D, BnaA06g37550D, BnaA06g24090D, BnaC07g39810D, BnaC03g52290D, BnaA03g27980D, BnaC09g29540D, BnaCnng19880D, BnaC01g24700D, BnaC07g36400D, BnaA01g00580D, BnaCnng62820D, BnaC01g02940D, BnaC01g37370D, BNAA09G51230D, BNAA04G12450D, BnaCnng76140D, BnaC08g02340D, BnaA09g49660D, BnaC03g25700D, BnaC01g36950D,
BnaA07g11220D, BnaC05g29130D, BnaC07g25050D, BNAA08G15670D, BnaC05g40850D, BnaC01g07550D, BnaC05g04760D, BnaC03g32470D, BnaA09g40710D, BnaA06g28440D, BnaC02g37090D, BnaA09g54980D, BnaC09g39700D, BnaC03g62450D, BnaC01g44140D, BnaAnng08320D, BnaA08g28420D, BnaA01g02240D, BnaC09g11360D, BnaA10g05890D, BnaC06g25120D, BnaC09g28410D, BnaC02g44540D, BnaA05g21030D, BnaA09g11080D,
BnaA09g08940D, BnaC09g41550D, BnaC06g35540D, BnaC09g53250D, BnaC01g35940D, BnaCnng34110D, BnaC05g07580D, BnaC08g19530D, BnaC04g35930D, BnaA09g44950D, BnaC03g10110D, BnaA08g24480D, BnaC08g00620D, BnaA05g02290D, BnaA07g06910D, BnaA05g23130D, BnaA04g13600D, BnaA10g00280D, BnaA03g31490D, BnaCnng53800D, BnaC03g33010D, BnaA09g04650D, BnaA08g13380D, BnaC04g01970D, BnaA03g18890D,
BnaC01g39760D, BnaC06g02820D, BnaA09g57240D, BnaA10g21340D, BnaA04g25890D, BnaA06g32320D, BnaA06g35180D, BnaC03g13190D, BnaC05g33800D, BnaC03g26720D, BnaA10g19140D, BnaA04g23990D, BnaA03g03530D, BnaA05g23740D, BnaC03g10260D, BnaC03g39820D, BnaC03g12510D, BnaAnng10900D, BnaC07g29740D, BnaA06g35060D, BnaA03g56220D, BNAA10G23470D, BnaC08g29450D, BnaA08g27820D, BnaA04g05200D,
BnaC05g09150D, BnaCnng47540D, BnaA03g10490D, BNAA03G09880D, BnaC06g01770D, BnaC07g50000D, BnaA09g04600D, BnaC03g68030D, BnaA03g25870D, BnaC05g45750D, BnaC05g12610D, BNAA01G07550D, BnaC08g48650D, BnaC09g22930D, BnaC06g20610D, BnaCnng24950D, BnaA02g25590D, BnaA08g27930D, BnaC07g09170D, BnaA06g08320D, BnaC02g25120D, BnaA05g16530D, BnaC04g37140D, BnaC02g13570D, BnaA03g30130D,
BnaC03g71420D, BnaC03g23420D, BNAA09G26720D, BNAA09G23370D, BnaCnng08990D, BnaA02g10960D, BnaA09g50930D, BnaA03g14060D, BnaC01g18580D, BnaA01g14410D, BnaC06g29620D, BnaC01g08420D, BnaC03g71330D, BnaC08g43490D, BnaC06g25300D, BnaC02g05780D, BnaA01g26630D, BnaA10g28890D, BnaA03g07570D, BnaCnng56130D, BnaA05g26830D, BnaA10g20830D, BnaA03g27450D, BnaC07g47330D, BnaCnng56810D,
BnaCnng22130D, BnaA06g27540D, BnaA01g14850D, BnaC03g35440D, BnaC08g01640D, BNAC01G09000D, BnaC08g02380D, BnaCnng30540D, BnaC06g10180D, BnaC05g38230D, BnaC01g17000D, BnaC08g43010D, BnaA10g05850D, BnaCnng22930D, BnaA08g27200D, BnaC08g27320D, BnaC03g64040D, BnaCnng74470D, BnaC06g28210D, BnaC03g11830D, BnaA02g29290D, BnaA07g18020D, BnaC08g49680D, BnaC01g17580D, BnaA10g19990D,
BnaC08g26080D, BnaCnng19520D, BnaC01g08200D, BnaA06g06030D, BnaA10g15890D, BnaC07g42400D, BnaC01g09220D, BnaC02g15250D, BnaA04g00200D, BnaC02g38610D, BnaC05g40860D, BnaC03g10530D, BnaC03g22980D, BnaCnng34470D, BnaC01g17570D, BnaC02g06910D, BnaC09g43770D, BnaC09g48160D, BnaC06g13140D, BnaC04g37230D, BNAC05G04010D, BnaC05g05550D, BnaA03g47110D, BnaC09g52680D, BnaA01g01810D,
BnaA01g01660D, BnaA09g27330D, BnaC05g04750D, BnaA06g10360D, BnaA07g16890D, BnaC09g09210D, BnaA05g06670D, BnaA05g26820D, BnaCnng07110D, BnaA07g07460D, BnaC08g32830D, BnaA03g50530D, BnaA09g26430D, BNAA08G28750D, BnaA09g28600D, BnaA03g19530D, BnaC03g24120D, BnaA09g29720D, BnaC03g05020D, BnaA02g29060D, BnaC03g40810D, BnaC04g21020D, BnaA10g02630D, BnaC08g01920D, BnaAnng24860D,
BnaC05g01400D, BnaA05g17250D, BnaA01g14420D, BnaA01g13780D, BnaA09g55270D, BnaC07g46360D, BnaA07g20730D, BnaAnng25820D, BnaA02g07800D, BnaC06g16150D, BnaA05g16480D, BnaA03g15490D, BnaC06g15000D, BnaA07g17520D, BnaA02g10050D, BnaC01g02930D, BnaA01g01800D, BnaC04g27780D, BnaA04g27090D, BnaCnng13070D, BnaA05g04360D, BnaA10g30150D, BnaA10g01360D, BnaC06g28040D, BnaC01g16990D,
BnaCnng14370D, BnaA05g18520D, BnaC09g07230D, BnaC05g39570D, BnaC08g18770D, BnaA03g20920D, BnaC07g34750D, BnaC07g40420D, BnaA05g07860D, BnaC07g42390D, BnaAnng00240D, BnaC06g02150D, BnaC06g05930D, BnaC03g36940D, BNAA06G07720D, BnaC01g02740D, BnaA09g31130D, BnaCnng04610D, BNAC07G24080D, BnaA08g19460D, BnaC08g23490D, BNAC04G02880D, BnaC07g49450D, BnaA06g07200D, BnaC06g18460D,
BnaC09g04110D, BnaC07g15090D, BnaA03g05470D, BnaC05g37910D, BnaC01g01330D, BnaCnng24270D, BnaC07g02580D, BnaA06g31520D, BnaA09g04740D, BNAA01G06780D, BnaA10g18050D, BnaA06g14740D, BnaC01g39330D, BnaC06g28030D, BnaA04g15130D, BnaC09g06600D, BnaA03g42620D, BnaC03g09590D, BnaC01g01570D, BnaA03g47560D, BNAC03G56970D, BnaA07g12680D, BnaA04g22950D, BnaC08g34560D, BnaCnng22920D,
BnaC06g08560D, BNAA09G07830D, BnaA07g30610D, BnaC08g02620D, BnaA08g13160D, BnaC05g09650D, BNACNNG30940D, BnaC07g10690D, BnaCnng13080D, BnaA10g14750D, BnaA04g27170D, BnaC05g37540D, BnaA09g06990D, BnaA09g49190D, BnaCnng16710D, BnaC08g39950D, BnaC03g35100D, BnaAnng08440D, BnaC09g04200D, BnaC04g50670D, BnaA06g38340D, BnaC05g11950D, BnaC09g04050D, BnaC04g46450D, BnaC01g03650D,
BnaA03g04260D, BnaC04g27460D
